Organism: Spirodela polyrhiza
Source: MapMan bin assignment (MapMan store resource 545)

Genes assigned to this bin (1):
- spipo1g0032000

MapMan bin: Redox homeostasis > glutathione-based redox regulation > glutathione biosynthesis > gamma-glutamyl:cysteine ligase
Identifier: 10.3.1.1
Parent bin: Redox homeostasis > glutathione-based redox regulation > glutathione biosynthesis
